MapMan bin: Cytoskeleton organisation > microfilament network > actin organisation > regulator protein (SCAB)
Species: Olea europaea
Database: MapMan bin assignment (PLAZA 5.0)
Identifier: 20.2.3.1
Parent bin: Cytoskeleton organisation > microfilament network > actin organisation

Genes assigned to this bin (4):
- Oeu022984.1
- Oeu061690.1
- Oeu025920.2
- Oeu044246.1
